MapMan bin: RNA processing > pre-mRNA splicing > spliceosome assembly and disassembly
Species: Triticum turgidum
Database: MapMan bin assignment (PLAZA 5.0)
Identifier: 16.2.7
Parent bin: RNA processing > pre-mRNA splicing
Child terms with annotated genes: RNA processing > pre-mRNA splicing > spliceosome assembly and disassembly > RNA helicase activities (28); RNA processing > pre-mRNA splicing > spliceosome assembly and disassembly > assembly factor (GEMIN2) (2); RNA processing > pre-mRNA splicing > spliceosome assembly and disassembly > Intron-Lariat Spliceosome (ILS) complex (7)

RNA processing > pre-mRNA splicing > spliceosome assembly and disassembly > RNA helicase activities (28):
TRITD1Av1G156680 TRITD1Av1G220770 TRITD1Av1G230450 TRITD1Bv1G143250 TRITD1Bv1G227970 TRITD2Av1G095120 TRITD2Bv1G055680 TRITD2Bv1G095950 TRITD3Av1G121160 TRITD3Av1G176130 TRITD3Bv1G103830 TRITD4Av1G020960 TRITD4Av1G193720 TRITD4Bv1G012690 TRITD4Bv1G149260 TRITD4Bv1G202920 TRITD5Av1G252840 TRITD5Bv1G034900 TRITD6Av1G004450 TRITD6Bv1G005940 TRITD6Bv1G194870 TRITD6Bv1G194880 TRITD7Av1G049460 TRITD7Av1G067390 TRITD7Av1G150490
TRITD7Bv1G023200 TRITD7Bv1G042880 TRITD7Bv1G109890

RNA processing > pre-mRNA splicing > spliceosome assembly and disassembly > assembly factor (GEMIN2) (2):
TRITD6Av1G216430, TRITD6Bv1G214740

RNA processing > pre-mRNA splicing > spliceosome assembly and disassembly > Intron-Lariat Spliceosome (ILS) complex (7):
TRITD4Av1G210590, TRITD3Bv1G041330, TRITD5Av1G021770, TRITD2Av1G050880, TRITD4Av1G059410, TRITD4Bv1G113160, TRITD5Bv1G021990
